Organism: Coptis chinensis. Proteins placed by automatic annotation (unreviewed entries).

Sub-pathway: AMP from IMP
Step 1 of 2: adenylosuccinate synthase (EC 6.3.4.4). Genes: PURA (IFM89_032541, A0A835MAN7)
  IMP + L-aspartate + GTP = N(6)-(1,2-dicarboxyethyl)-AMP + GDP + phosphate + 2 H(+) [RHEA:15753]
Step 2 of 2: adenylosuccinate lyase (EC 4.3.2.2). Genes: IFM89_020033 (A0A835IQ95)
  N(6)-(1,2-dicarboxyethyl)-AMP = fumarate + AMP [RHEA:16853]
  (2S)-2-[5-amino-1-(5-phospho-beta-D-ribosyl)imidazole-4-carboxamido]succinate = 5-amino-1-(5-phospho-beta-D-ribosyl)imidazole-4-carboxamide + fumarate [RHEA:23920]

Pathway: AMP biosynthesis via de novo pathway (purine metabolism) in Coptis chinensis.
